DTTP biosynthesis in Candidatus Nucleicultrix amoebiphila FS5

Class: Pyrimidine metabolism. Proteins placed by automatic annotation (unreviewed entries).

Member: thymidylate synthase (FAD) (EC 2.1.1.148). Genes: thyX (GQ61_02470, A0A1W6N3N7)
  dUMP + (6R)-5,10-methylene-5,6,7,8-tetrahydrofolate + NADPH + H(+) = dTMP + (6S)-5,6,7,8-tetrahydrofolate + NADP(+) [RHEA:29043]
